Choline degradation in Hornefia porci

Class: Amine and polyamine metabolism. Proteins placed by automatic annotation (unreviewed entries).

Member: choline trimethylamine-lyase (EC 4.3.99.4). Genes: cutC (BHK98_03080, A0A1Q9JG84)
  choline = trimethylamine + acetaldehyde [RHEA:35095]
Member. Genes: cutD (BHK98_03075, A0A1Q9JG19)
  glycyl-[protein] + reduced [flavodoxin] + S-adenosyl-L-methionine = glycin-2-yl radical-[protein] + semiquinone [flavodoxin] + 5'-deoxyadenosine + L-methionine + H(+) [RHEA:61976]
